Serotonin biosynthesis in Daphoenositta chrysoptera

Class: Aromatic compound metabolism. Proteins placed by automatic annotation (unreviewed entries).

Sub-pathway: serotonin from L-tryptophan
Step 1 of 2: tryptophan 5-monooxygenase (EC 1.14.16.4). Genes: Tph1 (DAPCHR_R01610, A0A7K6FRL9), Tph2 (DAPCHR_R06698, A0A7K6FYA6)
  (6R)-L-erythro-5,6,7,8-tetrahydrobiopterin + L-tryptophan + O2 = 5-hydroxy-L-tryptophan + (4aS,6R)-4a-hydroxy-L-erythro-5,6,7,8-tetrahydrobiopterin [RHEA:16709]
